Gut microbiome atlas model msp_0735: Riboflavin metabolism
Organism: Monoglobus pectinilyticus (metagenomic species pangenome msp_0735)
10 reactions.
The model file names no subsystems; reactions are grouped by the subsystem or pathway that their identifiers have in BiGG, VMH, KEGG or MetaCyc, so a group may be only a fragment of its pathway.

- 3 H2O + GTP → PPi + Formate + H+ + 2,5-Diamino-6-(5'-phosphoribosylamino)-4-pyrimidineone in the cytosol. GTP 7,8-8,9-dihydrolase (pyrophosphate-forming) (EC 3.5.4.25), no gene assigned.
- H2O + H+ + 2,5-Diamino-6-(5'-phosphoribosylamino)-4-pyrimidineone → NH3 + 5-Amino-6--5-phosphoribosylaminouracil in the cytosol. 2,5-Diamino-6-hydroxy-4-(5-phosphoribosylamino)-pyrimidine (EC 3.5.4.26), no gene assigned.
- NADPH + H+ + 5-Amino-6--5-phosphoribosylaminouracil → NADP + 5-Amino-6--5-phosphoribitylaminouracil in the cytosol. 5-amino-6-(5-phosphoribitylamino)uracil:NADP+ 1'-oxidoreductase (EC 1.1.1.193), no gene assigned.
- H2O + 5-Amino-6--5-phosphoribitylaminouracil → Phosphate + H+ + 4--1-D-Ribitylamino-5-aminouracil in the cytosol. pyrimidine phosphatase (EC 3.1.3.-), no gene assigned.
- 4--1-D-Ribitylamino-5-aminouracil + 3-4-dihydroxy-2-butanone4-phosphate ⇌ 2 H2O + Phosphate + H+ + 6-7-Dimethyl-8--1-D-ribityllumazine in the cytosol. 6,7-Dimethyl-8-(1-D-ribityl)lumazine:6,7-dimethyl-8-(1-D-ribityl) (EC 2.5.1.9), no gene assigned.
- 2 6-7-Dimethyl-8--1-D-ribityllumazine → Riboflavin + 4--1-D-Ribitylamino-5-aminouracil in the cytosol. 6,7-Dimethyl-8-(1-D-ribityl)lumazine:6,7-dimethyl-8-(1-D-ribityl) (EC 2.5.1.9), no gene assigned.
- ATP + Riboflavin → ADP + FMN in the cytosol. ATP:riboflavin 5'-phosphotransferase (EC 2.7.1.26), no gene assigned.
- ATP + FMN → PPi + FAD in the cytosol. ATP:FMN adenylyltransferase (EC 2.7.7.2), no gene assigned.
- H2O + FMN → Phosphate + H+ + Riboflavin in the cytosol. Riboflavin-5-phosphate phosphohydrolase (acid optimum) (EC 3.1.3.2), no gene assigned.
- D-Ribulose5-phosphate → Formate + H+ + 3-4-dihydroxy-2-butanone4-phosphate in the cytosol. 3,4-Dihydroxy-2-butanone 4-phosphate synthase (EC 4.1.99.12), no gene assigned.